CYP2D6: predicted functional interactions
Reactome functional interaction network. Organism: Homo sapiens.

CYP2D6 has a predicted functional interaction (classifier score) with CYP2C9 (0.94).